A KEGG organism pathway
Organism: Clostridium scatologenes (Prokaryotes > Bacteria > Clostridia > Clostridium)
Projected from a reference pathway through KEGG orthologs, so not all of it need apply to this organism.

[Reactions]
  L-Tyrosine <=> 3-(4-Hydroxyphenyl)pyruvate. L-Tyrosine + 2-Oxoglutarate <=> 3-(4-Hydroxyphenyl)pyruvate + L-Glutamate (R00734, EC 2.6.1.1, 2.6.1.9). Catalysed by aspartate aminotransferase: CSCA_2041, CSCA_2098, CSCA_2759; histidinol-phosphate aminotransferase: CSCA_2393, CSCA_2603, CSCA_2903; aspartate aminotransferase: CSCA_5151.
  Tyramine => 4-Hydroxyphenylacetaldehyde. Tyramine + H2O + Oxygen <=> 4-Hydroxyphenylacetaldehyde + Ammonia + Hydrogen peroxide (R02382, EC 1.4.3.4). Catalysed by monoamine oxidase: CSCA_0805.
  4-Hydroxyphenylacetaldehyde => 4-Hydroxyphenylethanol. 4-Hydroxyphenylethanol + NAD+ <=> 4-Hydroxyphenylacetaldehyde + NADH + H+ (R04304, EC 1.1.1.90). Catalysed by aryl-alcohol dehydrogenase: CSCA_4448.
  Dopamine => 3,4-Dihydroxyphenylacetaldehyde. Dopamine + H2O + Oxygen <=> 3,4-Dihydroxyphenylacetaldehyde + Ammonia + Hydrogen peroxide (R04300, EC 1.4.3.4). Catalysed by monoamine oxidase: CSCA_0805.
  3-Methoxytyramine => 3-Methoxy-4-hydroxyphenylacetaldehyde. 3-Methoxytyramine + H2O + Oxygen <=> 3-Methoxy-4-hydroxyphenylacetaldehyde + Hydrogen peroxide + Ammonia (R04890, EC 1.4.3.4). Catalysed by monoamine oxidase: CSCA_0805.
  L-Noradrenaline => 3,4-Dihydroxymandelaldehyde. L-Noradrenaline + H2O + Oxygen <=> 3,4-Dihydroxymandelaldehyde + Ammonia + Hydrogen peroxide (R02532, EC 1.4.3.4). Catalysed by monoamine oxidase: CSCA_0805.
  L-Normetanephrine => 3-Methoxy-4-hydroxyphenylglycolaldehyde. L-Normetanephrine + H2O + Oxygen <=> 3-Methoxy-4-hydroxyphenylglycolaldehyde + Ammonia + Hydrogen peroxide (R04893, EC 1.4.3.4). Catalysed by monoamine oxidase: CSCA_0805.
  L-Adrenaline => 3,4-Dihydroxymandelaldehyde. L-Adrenaline + H2O + Oxygen <=> 3,4-Dihydroxymandelaldehyde + Methylamine + Hydrogen peroxide (R02919, EC 1.4.3.4). Catalysed by monoamine oxidase: CSCA_0805.
  L-Metanephrine => 3-Methoxy-4-hydroxyphenylglycolaldehyde. L-Metanephrine + H2O + Oxygen <=> 3-Methoxy-4-hydroxyphenylglycolaldehyde + Hydrogen peroxide + Methylamine (R04894, EC 1.4.3.4). Catalysed by monoamine oxidase: CSCA_0805.
  3,4-Dihydroxyphenylethyleneglycol <=> 3,4-Dihydroxymandelaldehyde. 3,4-Dihydroxyphenylethyleneglycol + NAD+ <=> 3,4-Dihydroxymandelaldehyde + NADH + H+ (R04880, EC 1.1.1.1). Catalysed by acetaldehyde dehydrogenase / alcohol dehydrogenase: CSCA_0076, CSCA_1267.

[Compounds on the reference map, across all species]
Pyruvate; Succinate; L-Tyrosine; Fumarate; Phenol; Acetoacetate; Succinate semialdehyde; 3,4-Dihydroxy-L-phenylalanine; Tyramine; Hydroquinone; Homogentisate; L-Noradrenaline; 2,5-Dihydroxybenzoate; 4-Hydroxyphenylacetate; L-Adrenaline; 4-Coumarate; Dopaquinone; 4-Maleylacetoacetate; 3,5-Diiodo-L-tyrosine; 4-Fumarylacetoacetate; 3,4-Dihydroxyphenylacetate; 3-(4-Hydroxyphenyl)pyruvate; Maleic acid; L-Dopachrome; Thyroxine; Rosmarinate; Maleylpyruvate; N-Methyltyramine; Triiodothyronine; 3-Fumarylpyruvate; 3-Iodo-L-tyrosine; 2-Oxohept-3-enedioate; 4-Chlorophenylacetate; Dopamine; 4-Hydroxyphenylacetaldehyde; (R)-3-(4-Hydroxyphenyl)lactate; 3,4-Dihydroxyphenylacetaldehyde; 3-(3,4-Dihydroxyphenyl)pyruvate; 5-Carboxy-2-oxohept-3-enedioate; 5,6-Dihydroxyindole-2-carboxylate; 5-Carboxymethyl-2-hydroxymuconate; 3-Amino-3-(4-hydroxyphenyl)propanoate; 2-Hydroxy-5-carboxymethylmuconate semialdehyde; 4-(L-Alanin-3-yl)-2-hydroxy-cis,cis-muconate 6-semialdehyde; 5-(L-Alanin-3-yl)-2-hydroxy-cis,cis-muconate 6-semialdehyde; 4-Hydroxyphenylacetyl-CoA; 2-Hydroxy-3-(4-hydroxyphenyl)propenoate; 3,4-Dihydroxyphenylethyleneglycol; 3,4-Dihydroxymandelaldehyde; 5,6-Dihydroxyindole; Indole-5,6-quinone; 3,4-Dihydroxymandelate; 3-Methoxy-4-hydroxyphenylacetaldehyde; Homovanillate; 3-Methoxy-4-hydroxyphenylglycolaldehyde; 3-Methoxy-4-hydroxymandelate; Gentisate aldehyde; 3-Methoxytyramine; L-Metanephrine; L-Normetanephrine; 3-Hydroxyphenylacetate; 3-Methoxy-4-hydroxyphenylethyleneglycol; 4-Hydroxyphenylacetylglutamic acid; p-Hydroxyphenylacetylglycine; 2-Hydroxyhepta-2,4-dienedioate; 2-Carboxy-2,3-dihydro-5,6-dihydroxyindole; 4-Hydroxyphenylethanol; Salidroside; Stizolobate; Stizolobinate; Hordenine; 2,4-Dihydroxyhept-2-enedioate; 3,4-Dihydroxyphenylpropanoate; Cysteinyldopa; Phaeomelanin; Eumelanin; 5,6-Indolequinone-2-carboxylic acid; (R)-3-(3,4-Dihydroxyphenyl)lactate; Atromentin

Name of this pathway: Tyrosine metabolism - Clostridium scatologenes
KEGG pathway csq00350
Class: Metabolism > Amino acid metabolism

[Related pathways]
  Citrate cycle (TCA cycle); Phenylalanine metabolism; Phenylalanine, tyrosine and tryptophan biosynthesis; Pyruvate metabolism; Butanoate metabolism
